CDP-diacylglycerol biosynthesis in Chryseobacterium soldanellicola

Class: Phospholipid metabolism. Proteins placed by automatic annotation (unreviewed entries).

Sub-pathway: CDP-diacylglycerol from sn-glycerol 3-phosphate
Step 3 of 3: phosphatidate cytidylyltransferase (EC 2.7.7.41). Genes: SAMN05421664_1357 (A0A1H1AC35)
  a 1,2-diacyl-sn-glycero-3-phosphate + CTP + H(+) = a CDP-1,2-diacyl-sn-glycerol + diphosphate [RHEA:16229]
